EMBL GEMs Spirochaeta lutea JC230: Galactose metabolism
Organism: Spirochaeta lutea JC230
4 reactions and 3 genes.
The model file names no subsystems; reactions are grouped by the subsystem or pathway that their identifiers have in BiGG, VMH, KEGG or MetaCyc, so a group may be only a fragment of its pathway.

- Alpha-D-Galactose 1-phosphate + H+ + UTP <=> Diphosphate + UDPgalactose in the cytosol. Galactose 1 phosphate uridylyltransferase (EC 2.7.7.64), encoded by WP_037547430.1.
- H2O + Raffinose => D-Galactose + Sucrose in the cytosol. Raffinose galactohydrolase (EC 3.2.1.22), encoded by WP_052078432.1.
- H2O + Tryptophanyl-beta-D-glucuronide => D-Glucuronate + H+ + L-Tryptophan in the cytosol. Beta-glucuronidase (tryptophanyl), encoded by WP_052078315.1.
- L-Tryptophan + UDP-D-glucuronate <=> UDP + Tryptophanyl-beta-D-glucuronide in the cytosol. Glucuronosyltransferase (tryptophanyl), no gene assigned.